# Glycine, serine and threonine metabolism - Poecilia latipinna (sailfin molly)
KEGG pathway plai00260
Organism: Poecilia latipinna (sailfin molly) (Eukaryotes > Animals > Fishes > other Teleostei)
Projected from a reference pathway through KEGG orthologs, so not all of it need apply to this organism.
Class: Metabolism > Amino acid metabolism

[Serine biosynthesis, glycerate-3P => serine (module M00020, complete in this genome)]
1) 3-Phospho-D-glycerate <=> 3-Phosphonooxypyruvate. 3-Phospho-D-glycerate + NAD+ <=> 3-Phosphonooxypyruvate + NADH + H+ (R01513, EC 1.1.1.95). Catalysed by D-3-phosphoglycerate dehydrogenase / 2-oxoglutarate reductase: phgdh (106955194).
2) 3-Phosphonooxypyruvate <=> O-Phospho-L-serine. O-Phospho-L-serine + 2-Oxoglutarate <=> 3-Phosphonooxypyruvate + L-Glutamate (R04173, EC 2.6.1.52). Catalysed by phosphoserine aminotransferase: psat1 (106937831).
3) O-Phospho-L-serine => L-Serine. O-Phospho-L-serine + H2O <=> L-Serine + Orthophosphate (R00582, EC 3.1.3.3). Catalysed by phosphoserine phosphatase: psph (106957242).

[Betaine biosynthesis, choline => betaine (module M00555, complete in this genome)]
1) Choline => Betaine aldehyde. Choline + Acceptor <=> Betaine aldehyde + Reduced acceptor (R01025, EC 1.1.99.1). Catalysed by choline dehydrogenase: chdh (106939512).
2) Betaine aldehyde => Betaine. Betaine aldehyde + NAD+ + H2O <=> Betaine + NADH + 2 H+ (R02565, EC 1.2.1.8). Catalysed by aldehyde dehydrogenase family 7 member A1: aldh7a1 (106961790). Alternatively: Betaine aldehyde + NADP+ + H2O <=> Betaine + NADPH + 2 H+ (R02566, EC 1.2.1.8). Catalysed by aldehyde dehydrogenase family 7 member A1: aldh7a1.

[Glycine cleavage system (module M00621, complete in this genome)]
1) Glycine + Lipoylprotein <=> [Protein]-S8-aminomethyldihydrolipoyllysine + CO2 (R03425, EC 1.4.4.2). Catalysed by glycine cleavage system P protein (glycine dehydrogenase): gldc (106953173).
2) [Protein]-S8-aminomethyldihydrolipoyllysine + Tetrahydrofolate <=> Dihydrolipoylprotein + 5,10-Methylenetetrahydrofolate + Ammonia (R04125, EC 2.1.2.10). Catalysed by glycine cleavage system T protein (aminomethyltransferase): amt (106956351).
3) Dihydrolipoylprotein => Lipoylprotein. Dihydrolipoylprotein + NAD+ <=> Lipoylprotein + NADH + H+ (R03815, EC 1.8.1.4). Catalysed by dihydrolipoyl dehydrogenase: dld (106961302).
4) From the substrate of step 2: Glycine + Tetrahydrofolate => Ammonia + 5,10-Methylenetetrahydrofolate. Glycine + Tetrahydrofolate + NAD+ <=> 5,10-Methylenetetrahydrofolate + Ammonia + CO2 + NADH + H+ (R01221, EC 1.4.1.27). Catalysed by glycine cleavage system P protein (glycine dehydrogenase): gldc; dihydrolipoyl dehydrogenase: dld; glycine cleavage system T protein (aminomethyltransferase): amt; glycine cleavage system H protein: gcshb (106947935), 106954909.

[Betaine metabolism, animals, betaine => glycine (module M00974, complete in this genome)]
1) Betaine => N,N-Dimethylglycine. Betaine + L-Homocysteine <=> N,N-Dimethylglycine + L-Methionine (R02821, EC 2.1.1.5). Catalysed by betaine-homocysteine S-methyltransferase: 106937104, 106956825.
2) N,N-Dimethylglycine => Sarcosine. N,N-Dimethylglycine + Tetrahydrofolate + Electron-transferring flavoprotein <=> Sarcosine + 5,10-Methylenetetrahydrofolate + Reduced electron-transferring flavoprotein (R01565, EC 1.5.8.4). Catalysed by dimethylglycine dehydrogenase: dmgdh (106937103).
3) Sarcosine => Glycine. Sarcosine + Tetrahydrofolate + Electron-transferring flavoprotein <=> Glycine + 5,10-Methylenetetrahydrofolate + Reduced electron-transferring flavoprotein (R00611, EC 1.5.8.3). Catalysed by sarcosine dehydrogenase: sardh (106948297).

[Cysteine biosynthesis, homocysteine + serine => cysteine (module M00338, complete in this genome)]
1) L-Serine + L-Homocysteine => L-Cystathionine. L-Serine + L-Homocysteine <=> L-Cystathionine + H2O (R01290, EC 4.2.1.22). Catalysed by cystathionine beta-synthase: 106940922, 106941439, 106958598.
2) L-Cystathionine <=> L-Cysteine. L-Cystathionine + H2O <=> L-Cysteine + Ammonia + 2-Oxobutanoate (R01001, EC 4.4.1.1). Catalysed by cystathionine gamma-lyase: cth (106948184).

[Creatine pathway (module M00047, complete in this genome)]
1) L-Arginine => Guanidinoacetate. L-Arginine + Glycine <=> L-Ornithine + Guanidinoacetate (R00565, EC 2.1.4.1). Catalysed by glycine amidinotransferase: gatm (106952031).
2) Guanidinoacetate => Creatine. S-Adenosyl-L-methionine + Guanidinoacetate <=> S-Adenosyl-L-homocysteine + Creatine (R01883, EC 2.1.1.2). Catalysed by guanidinoacetate N-methyltransferase: gamt (106962614).
3) Creatine => Phosphocreatine. ATP + Creatine <=> ADP + Phosphocreatine (R01881, EC 2.7.3.2). Catalysed by creatine kinase: 106935673, ckba (106950232), 106956059, 106956818, 106961164; creatine kinase M-type: ckmb (106948022), ckma (106948201).
4) Phosphocreatine => Creatinine. Phosphocreatine <=> Creatinine + Orthophosphate (R07420). Non-enzymatic.

[Betaine degradation, bacteria, betaine => pyruvate (module M00975, partly present)]
1) Betaine => N,N-Dimethylglycine. Reaction R13016. No gene is listed for this step.
2) N,N-Dimethylglycine => Sarcosine. Reaction R01565 (dmgdh), as in step 2 of module M00974.
3) Sarcosine => Glycine. Sarcosine + H2O + Oxygen <=> Glycine + Formaldehyde + Hydrogen peroxide (R00610, EC 1.5.3.1). Catalysed by sarcosine oxidase / L-pipecolate oxidase: pipox (106938727).
4) Glycine <=> L-Serine. 5,10-Methylenetetrahydrofolate + Glycine + H2O <=> Tetrahydrofolate + L-Serine (R00945, EC 2.1.2.1). Catalysed by glycine hydroxymethyltransferase: 106936335, shmt2 (106944908), 106961604, shmt1 (106961605).
5) L-Serine => Pyruvate. L-Serine <=> Pyruvate + Ammonia (R00220, EC 4.3.1.17, 4.3.1.19). Catalysed by threonine dehydratase: 106948102; L-serine/L-threonine ammonia-lyase: sdsl (106940785), sds (106950421).

[Further reactions]
- L-Threonine <=> Glycine. L-Threonine <=> Glycine + Acetaldehyde (R00751, EC 4.1.2.48). Catalysed by threonine aldolase: tha1 (106959593).
- Glycine => Glyoxylate. Glycine + H2O + Oxygen <=> Glyoxylate + Ammonia + Hydrogen peroxide (R00366, EC 1.4.3.3). Catalysed by D-amino-acid oxidase: dao (106937312).
- Glycine <=> Sarcosine. S-Adenosyl-L-methionine + Glycine <=> S-Adenosyl-L-homocysteine + Sarcosine (R00367, EC 2.1.1.20). Catalysed by glycine N-methyltransferase: gnmt (106937322).
- Glycine <=> L-2-Amino-3-oxobutanoic acid. Acetyl-CoA + Glycine <=> CoA + L-2-Amino-3-oxobutanoic acid (R00371, EC 2.3.1.29). Catalysed by glycine C-acetyltransferase: gcat (106963937).
- Aminoacetone => Methylglyoxal. Aminoacetone + H2O + Oxygen <=> Methylglyoxal + Ammonia + Hydrogen peroxide (R02529, EC 1.4.3.21, 1.4.3.4). Catalysed by monoamine oxidase: maoa (106946400), 106947407; primary-amine oxidase: aoc2 (106953921).
- Glycine <=> Glyoxylate. Glycine + 2-Oxoglutarate <=> Glyoxylate + L-Glutamate (R00372, EC 2.6.1.44). Catalysed by alanine-glyoxylate transaminase / (R)-3-amino-2-methylpropionate-pyruvate transaminase: agxt2 (106952443); alanine-glyoxylate transaminase / serine-glyoxylate transaminase / serine-pyruvate transaminase: agxtb (106934637), agxta (106959721).
- Glycine => 5-Aminolevulinate. Succinyl-CoA + Glycine <=> 5-Aminolevulinate + CoA + CO2 (R00830, EC 2.3.1.37). Catalysed by 5-aminolevulinate synthase: alas1 (106947073), alas2 (106960026).
- Glycine <=> L-Allothreonine. L-Allothreonine <=> Glycine + Acetaldehyde (R06171, EC 4.1.2.48). Catalysed by threonine aldolase: tha1.
- L-Threonine => 2-Oxobutanoate. L-Threonine <=> 2-Oxobutanoate + Ammonia (R00996, EC 4.3.1.19). Catalysed by threonine dehydratase: 106948102; L-serine/L-threonine ammonia-lyase: sdsl, sds.
- L-Threonine => L-2-Amino-3-oxobutanoic acid. L-Threonine + NAD+ <=> L-2-Amino-3-oxobutanoic acid + NADH + H+ (R01465, EC 1.1.1.103). Catalysed by threonine 3-dehydrogenase: 106942096, 106948388, tdh (106959611).
- L-Serine <=> Hydroxypyruvate. L-Serine + Pyruvate <=> Hydroxypyruvate + L-Alanine (R00585, EC 2.6.1.51). Catalysed by alanine-glyoxylate transaminase / serine-glyoxylate transaminase / serine-pyruvate transaminase: agxtb, agxta.
- L-Serine <=> Glycine. L-Serine + Glyoxylate <=> Hydroxypyruvate + Glycine (R00588, EC 2.6.1.45). Catalysed by alanine-glyoxylate transaminase / serine-glyoxylate transaminase / serine-pyruvate transaminase: agxtb, agxta.
- D-Serine <=> Pyruvate. D-Serine <=> Pyruvate + Ammonia (R00221, EC 4.3.1.18). Catalysed by D-serine ammonia-lyase: 106964905.
- L-Serine => L-Cysteine. L-Serine + Hydrogen sulfide <=> L-Cysteine + H2O (R00891, EC 4.2.1.22). Catalysed by cystathionine beta-synthase: 106940922, 106941439, 106958598.
- D-Glycerate <=> Hydroxypyruvate. D-Glycerate + NAD+ <=> Hydroxypyruvate + NADH + H+ (R01388, EC 1.1.1.81). Catalysed by glyoxylate/hydroxypyruvate reductase: grhpra (106946849), grhprb (106958647).
- D-Glycerate <=> Hydroxypyruvate. D-Glycerate + NADP+ <=> Hydroxypyruvate + NADPH + H+ (R01392, EC 1.1.1.79, 1.1.1.81). Catalysed by glyoxylate/hydroxypyruvate reductase: grhpra, grhprb.
- D-Glycerate => 2-Phospho-D-glycerate. D-Glycerate + ATP <=> 2-Phospho-D-glycerate + ADP (R08572, EC 2.7.1.165). Catalysed by glycerate 2-kinase: glyctk (106957314).
- 2-Phospho-D-glycerate <=> 3-Phospho-D-glycerate (R01518, EC 5.4.2.11). Catalysed by 2,3-bisphosphoglycerate-dependent phosphoglycerate mutase: 106952557, 106955184, 106959457, pgam1b (106964645); bisphosphoglycerate/phosphoglycerate mutase: bpgm (106945301).

[Modules complete in this genome]
- Serine biosynthesis, glycerate-3P => serine (M00020)
- Cysteine biosynthesis, homocysteine + serine => cysteine (M00338)
- Creatine pathway (M00047)
- Betaine biosynthesis, choline => betaine (M00555)
- Glycine cleavage system (M00621)
- Betaine metabolism, animals, betaine => glycine (M00974)
